Nucleotide Metabolism in Ornithobacterium rhinotracheale DSM 15997
Subsystem of EMBL GEMs Ornithobacterium rhinotracheale DSM 15997, a genome-scale metabolic model of Ornithobacterium rhinotracheale DSM 15997. It holds 3 reactions and 3 genes.
The model file names no subsystems; reactions are grouped by the subsystem or pathway that their identifiers have in BiGG, VMH, KEGG or MetaCyc, so a group may be only a fragment of its pathway.

reaction | equation | compartment | EC | gene rule | PMID
ADK2: Adenylate kinase (Inorganic triphosphate) | AMP + Inorganic triphosphate <=> ADP + Diphosphate | cytosol | 2.7.4.3 | ORNRH_RS01020 [WP_014790056_1] | -
CTPS1: CTP synthase  NH3 | ATP + Ammonium + UTP => ADP + CTP + 2 H+ + Phosphate | cytosol | 6.3.4.2 | ORNRH_RS00130 [WP_014789888_1] | -
MCSNAH: 5-Methylcytosine aminohydrolase | H+ + H2O + 5-Methylcytosine <=> Ammonium + Thymine | cytosol | 3.5.4.1 | WP_036601029.1 | -

Genes: ORNRH_RS01020, ORNRH_RS00130, WP_036601029.1